Organism: Rattus rattus
Source: Rat Genome Database Pathway Ontology annotations
Evidence codes: ISO sequence orthology

Genes annotated directly (6):
- Opa1 (OPA1 mitochondrial dynamin like GTPase): ISO PMID:21613270; ISO PMID:21683788
- Stoml2 (stomatin like 2): ISO PMID:21683788
- Pld6 (phospholipase D family member 6): ISO PMID:21683788
- Phb2 (prohibitin 2): ISO PMID:21683788
- Mfn1 (mitofusin 1): ISO PMID:21683788
- Mfn2 (mitofusin 2): ISO PMID:21683788

Pathway: mitochondria fusion pathway
The events leading to fusion of mitochondria.
Identifier: PW:0001999
Parent terms: part of mitochondria dynamics pathway
